AGORA2 Klebsiella pneumoniae ERR2221372: Tetrahydrobiopterin metabolism
Organism: Klebsiella pneumoniae ERR2221372
3 reactions and 2 genes.
Reactions are grouped by the subsystem they have in other AGORA2 strains.

1. 6, 7-Dihydropteridine Reductase, EC 1.5.1.34
   6,7-dihydrobiopterin + H+ + NADH → NAD+ + 5,6,7,8-tetrahydrobiopterin  (cytoplasm)
   Genes: ERR2221372.contigs.RAST.CDS.672

2. GTP Cyclohydrolase I, EC 3.5.4.16
   GTP + H2O → 7,8-dihydroneopterin 3-triphosphate(4-) + Formate + H+  (cytoplasm)
   Genes: ERR2221372.contigs.RAST.CDS.3649

3. NADPH:6, 7-Dihydropteridine Oxidoreductase Ec:1.5.1.34
   6,7-dihydrobiopterin + H+ + NADPH → NADP+ + 5,6,7,8-tetrahydrobiopterin  (cytoplasm)
   Genes: ERR2221372.contigs.RAST.CDS.672

Genes: ERR2221372.contigs.RAST.CDS.672, ERR2221372.contigs.RAST.CDS.3649